Organism: Plasmodium cynomolgi strain B. Proteins placed by automatic annotation (unreviewed entries).

Member: deoxyhypusine monooxygenase (EC 1.14.99.29). Genes: PCYB_141210 (K6UMK9)
  [eIF5A protein]-deoxyhypusine + AH2 + O2 = [eIF5A protein]-hypusine + A + H2O [RHEA:14101]

Pathway: eIF5A hypusination (protein modification) in Plasmodium cynomolgi strain B.
